Glutamine biosynthesis in Candidatus Diapherotrites archaeon

Genome GCA_016699555.1 (Other_Archaea); 1 of 6 orthologous groups present.

- GdhA, Glutamate dehydrogenase (COG0334; EC 1.4.1.2;EC 1.4.1.4): IPJ89_00770 (QQR92762.1, 370 aa)
Not found in this genome: GlnA (COG0174), GltB1 (COG0067), GltB2 (COG0069), GltB3 (COG0070), GltD (COG0493)
